# Valine, leucine and isoleucine biosynthesis - Sphingomonas daechungensis
KEGG pathway sdh00290
Organism: Sphingomonas daechungensis (Prokaryotes > Bacteria > Alphaproteobacteria > Sphingomonas)
The steps and any description are KEGG's general ones. This genome's genes are matched to them by orthology.
Only part of this genome's gene assignments is listed here.
Class: Metabolism > Amino acid metabolism

[Valine/isoleucine biosynthesis, pyruvate => valine / 2-oxobutanoate => isoleucine (module M00019, partly present)]
1) Pyruvate => (S)-2-Acetolactate. (S)-2-Acetolactate + CO2 <=> 2 Pyruvate (R00226, EC 2.2.1.6). Catalysed by acetolactate synthase I/II/III large subunit: H9L15_01025, H9L15_13885; acetolactate synthase II small subunit: H9L15_01030.
2) (S)-2-Acetolactate <=> 3-Hydroxy-3-methyl-2-oxobutanoic acid (R05071, EC 1.1.1.86). Catalysed by ketol-acid reductoisomerase: ilvC (H9L15_01020), ilvC (H9L15_09960).
3) 3-Hydroxy-3-methyl-2-oxobutanoic acid <=> (R)-2,3-Dihydroxy-3-methylbutanoate. (R)-2,3-Dihydroxy-3-methylbutanoate + NADP+ <=> 3-Hydroxy-3-methyl-2-oxobutanoic acid + NADPH + H+ (R04440, EC 1.1.1.86). Catalysed by ketol-acid reductoisomerase: ilvC.
  Alternative to steps 2-3: (S)-2-Acetolactate => (R)-2,3-Dihydroxy-3-methylbutanoate. (R)-2,3-Dihydroxy-3-methylbutanoate + NADP+ <=> (S)-2-Acetolactate + NADPH + H+ (R04439, EC 1.1.1.86). Catalysed by ketol-acid reductoisomerase: ilvC.
4) (R)-2,3-Dihydroxy-3-methylbutanoate => 3-Methyl-2-oxobutanoic acid. Reaction R04441.
5) 3-Methyl-2-oxobutanoic acid => L-Valine. L-Valine + 2-Oxoglutarate <=> 3-Methyl-2-oxobutanoic acid + L-Glutamate (R01214, EC 2.6.1.42). Catalysed by branched-chain amino acid aminotransferase: H9L15_12175.
6) New starting compound: 2-Oxobutanoate => (S)-2-Aceto-2-hydroxybutanoate. Pyruvate + 2-Oxobutanoate <=> (S)-2-Aceto-2-hydroxybutanoate + CO2 (R08648, EC 2.2.1.6). Catalysed by acetolactate synthase I/II/III large subunit: H9L15_01025, H9L15_13885; acetolactate synthase II small subunit: H9L15_01030.
7) (S)-2-Aceto-2-hydroxybutanoate <=> (R)-3-Hydroxy-3-methyl-2-oxopentanoate (R05069, EC 1.1.1.86). Catalysed by ketol-acid reductoisomerase: ilvC.
8) (R)-3-Hydroxy-3-methyl-2-oxopentanoate <=> (R)-2,3-Dihydroxy-3-methylpentanoate. (R)-2,3-Dihydroxy-3-methylpentanoate + NADP+ <=> (R)-3-Hydroxy-3-methyl-2-oxopentanoate + NADPH + H+ (R05068, EC 1.1.1.86). Catalysed by ketol-acid reductoisomerase: ilvC.
9) (R)-2,3-Dihydroxy-3-methylpentanoate => (S)-3-Methyl-2-oxopentanoic acid. Reaction R05070.
10) (S)-3-Methyl-2-oxopentanoic acid => L-Isoleucine. L-Isoleucine + 2-Oxoglutarate <=> (S)-3-Methyl-2-oxopentanoic acid + L-Glutamate (R02199, EC 2.6.1.42). Catalysed by branched-chain amino acid aminotransferase: H9L15_12175.

[Leucine biosynthesis, 2-oxoisovalerate => 2-oxoisocaproate (module M00432, partly present)]
1) 3-Methyl-2-oxobutanoic acid + Acetyl-CoA => alpha-Isopropylmalate. alpha-Isopropylmalate + CoA <=> Acetyl-CoA + 3-Methyl-2-oxobutanoic acid + H2O (R01213, EC 2.3.3.13). Catalysed by 2-isopropylmalate synthase: H9L15_01035.
2) alpha-Isopropylmalate <=> (2R,3S)-3-Isopropylmalate. alpha-Isopropylmalate <=> 2-Isopropylmaleate + H2O (R03968, EC 4.2.1.33). Catalysed by 3-isopropylmalate/(R)-2-methylmalate dehydratase large subunit: leuC (H9L15_01045). Then: (2R,3S)-3-Isopropylmalate <=> 2-Isopropylmaleate + H2O (R04001, EC 4.2.1.33). Catalysed by 3-isopropylmalate/(R)-2-methylmalate dehydratase large subunit: leuC.
3) (2R,3S)-3-Isopropylmalate => 4-Methyl-2-oxopentanoate. (2R,3S)-3-Isopropylmalate + NAD+ <=> (2S)-2-Isopropyl-3-oxosuccinate + NADH + H+ (R04426, EC 1.1.1.85). Catalysed by 3-isopropylmalate dehydrogenase: leuB (H9L15_01040). Then: 4-Methyl-2-oxopentanoate + CO2 <=> (2S)-2-Isopropyl-3-oxosuccinate (R01652). Non-enzymatic.

[Further reactions]
  L-Threonine => 2-Oxobutanoate. L-Threonine <=> 2-Oxobutanoate + Ammonia (R00996, EC 4.3.1.19). Catalysed by threonine dehydratase: H9L15_15280.
  (R)-2-Methylmalate => 2-Methylmaleate. (R)-2-Methylmalate <=> 2-Methylmaleate + H2O (R03896, EC 4.2.1.35). Catalysed by 3-isopropylmalate/(R)-2-methylmalate dehydratase large subunit: leuC.
  2-Methylmaleate => D-erythro-3-Methylmalate. 2-Methylmaleate + H2O <=> D-erythro-3-Methylmalate (R03898, EC 4.2.1.35). Catalysed by 3-isopropylmalate/(R)-2-methylmalate dehydratase large subunit: leuC.
  D-erythro-3-Methylmalate => 2-Oxobutanoate. 2-Oxobutanoate + CO2 + NADH + H+ <=> D-erythro-3-Methylmalate + NAD+ (R00994, EC 1.1.1.85). Catalysed by 3-isopropylmalate dehydrogenase: leuB.
  L-Leucine <=> 4-Methyl-2-oxopentanoate. L-Leucine + 2-Oxoglutarate <=> 4-Methyl-2-oxopentanoate + L-Glutamate (R01090, EC 2.6.1.42). Catalysed by branched-chain amino acid aminotransferase: H9L15_12175.
